A KEGG organism pathway
Organism: Mesobacillus subterraneus (Prokaryotes > Bacteria > Bacilli > Mesobacillus)
The steps and any description are KEGG's general ones. This genome's genes are matched to them by orthology.

Reactions
* UDP-N-acetyl-alpha-D-glucosamine => UDP-N-acetyl-3-(1-carboxyvinyl)-D-glucosamine. Phosphoenolpyruvate + UDP-N-acetyl-alpha-D-glucosamine <=> UDP-N-acetyl-3-(1-carboxyvinyl)-D-glucosamine + Orthophosphate (R00660, EC 2.5.1.7). Catalysed by UDP-N-acetylglucosamine 1-carboxyvinyltransferase: LC048_23940, murA (LC048_24180).
* UDP-N-acetyl-3-(1-carboxyvinyl)-D-glucosamine => UDP-N-acetylmuramate. UDP-N-acetylmuramate + NAD+ <=> UDP-N-acetyl-3-(1-carboxyvinyl)-D-glucosamine + NADH + H+ (R03191, EC 1.3.1.98). Catalysed by UDP-N-acetylmuramate dehydrogenase: murB (LC048_13370).
* UDP-N-acetylmuramate => UDP-N-acetylmuramoyl-L-alanine. ATP + UDP-N-acetylmuramate + L-Alanine <=> ADP + Orthophosphate + UDP-N-acetylmuramoyl-L-alanine (R03193, EC 6.3.2.8). Catalysed by UDP-N-acetylmuramate--alanine ligase: murC (LC048_03470).
* UDP-N-acetylmuramoyl-L-alanine => UDP-N-acetylmuramoyl-L-alanyl-D-glutamate. ATP + UDP-N-acetylmuramoyl-L-alanine + D-Glutamate <=> ADP + Orthophosphate + UDP-N-acetylmuramoyl-L-alanyl-D-glutamate (R02783, EC 6.3.2.9). Catalysed by UDP-N-acetylmuramoylalanine--D-glutamate ligase: murD (LC048_13385).
* UDPMurNAc(oyl-L-Ala-D-gamma-Glu-L-Lys-D-Ala-D-Ala) + di-trans,poly-cis-Undecaprenyl phosphate => MurAc(oyl-L-Ala-D-gamma-Glu-L-Lys-D-Ala-D-Ala)-diphospho-undecaprenol. UDPMurNAc(oyl-L-Ala-D-gamma-Glu-L-Lys-D-Ala-D-Ala) + di-trans,poly-cis-Undecaprenyl phosphate <=> UMP + MurAc(oyl-L-Ala-D-gamma-Glu-L-Lys-D-Ala-D-Ala)-diphospho-undecaprenol (R05629, EC 2.7.8.13). Catalysed by phospho-N-acetylmuramoyl-pentapeptide-transferase: mraY (LC048_13390).
* MurAc(oyl-L-Ala-D-gamma-Glu-L-Lys-D-Ala-D-Ala)-diphospho-undecaprenol => Undecaprenyl-diphospho-N-acetylmuramoyl-(N-acetylglucosamine)-L-alanyl-gamma-D-glutamyl-L-lysyl-D-alanyl-D-alanine. MurAc(oyl-L-Ala-D-gamma-Glu-L-Lys-D-Ala-D-Ala)-diphospho-undecaprenol + UDP-N-acetyl-alpha-D-glucosamine <=> Undecaprenyl-diphospho-N-acetylmuramoyl-(N-acetylglucosamine)-L-alanyl-gamma-D-glutamyl-L-lysyl-D-alanyl-D-alanine + UDP (R05662, EC 2.4.1.227). Catalysed by UDP-N-acetylglucosamine--N-acetylmuramyl-(pentapeptide) pyrophosphoryl-undecaprenol N-acetylglucosamine transferase: murG (LC048_13375).
* UDP-N-acetylmuramoyl-L-alanyl-D-glutamate => UDP-N-acetylmuramoyl-L-alanyl-gamma-D-glutamyl-meso-2,6-diaminopimelate. ATP + UDP-N-acetylmuramoyl-L-alanyl-D-glutamate + meso-2,6-Diaminoheptanedioate <=> ADP + Orthophosphate + UDP-N-acetylmuramoyl-L-alanyl-gamma-D-glutamyl-meso-2,6-diaminopimelate (R02788, EC 6.3.2.13). Catalysed by UDP-N-acetylmuramoyl-L-alanyl-D-glutamate--2,6-diaminopimelate ligase: LC048_13400, LC048_14595, LC048_20445.
* UDP-N-acetylmuramoyl-L-alanyl-D-glutamyl-6-carboxy-L-lysyl-D-alanyl-D-alanine + di-trans,poly-cis-Undecaprenyl phosphate => Undecaprenyl-diphospho-N-acetylmuramoyl-L-alanyl-D-glutamyl-meso-2,6-diaminopimeloyl-D-alanyl-D-alanine. UDP-N-acetylmuramoyl-L-alanyl-D-glutamyl-6-carboxy-L-lysyl-D-alanyl-D-alanine + di-trans,poly-cis-Undecaprenyl phosphate <=> UMP + Undecaprenyl-diphospho-N-acetylmuramoyl-L-alanyl-D-glutamyl-meso-2,6-diaminopimeloyl-D-alanyl-D-alanine (R05630, EC 2.7.8.13). Catalysed by phospho-N-acetylmuramoyl-pentapeptide-transferase: mraY.
* Undecaprenyl-diphospho-N-acetylmuramoyl-L-alanyl-D-glutamyl-meso-2,6-diaminopimeloyl-D-alanyl-D-alanine => Undecaprenyl-diphospho-N-acetylmuramoyl-(N-acetylglucosamine)-L-alanyl-D-glutamyl-meso-2,6-diaminopimeloyl-D-alanyl-D-alanine. Undecaprenyl-diphospho-N-acetylmuramoyl-L-alanyl-D-glutamyl-meso-2,6-diaminopimeloyl-D-alanyl-D-alanine + UDP-N-acetyl-alpha-D-glucosamine <=> Undecaprenyl-diphospho-N-acetylmuramoyl-(N-acetylglucosamine)-L-alanyl-D-glutamyl-meso-2,6-diaminopimeloyl-D-alanyl-D-alanine + UDP (R05032, EC 2.4.1.227). Catalysed by UDP-N-acetylglucosamine--N-acetylmuramyl-(pentapeptide) pyrophosphoryl-undecaprenol N-acetylglucosamine transferase: murG.
* UDP-N-acetyl-3-(1-carboxyvinyl)-D-glucosamine => UDP-N-acetylmuramate. UDP-N-acetylmuramate + NADP+ <=> UDP-N-acetyl-3-(1-carboxyvinyl)-D-glucosamine + NADPH + H+ (R03192, EC 1.3.1.98). Catalysed by UDP-N-acetylmuramate dehydrogenase: murB.
* D-Alanine <=> D-Alanyl-D-alanine. ATP + 2 D-Alanine <=> ADP + Orthophosphate + D-Alanyl-D-alanine (R01150, EC 6.3.2.4). Catalysed by D-alanine-D-alanine ligase: LC048_21865.
* di-trans,poly-cis-Undecaprenol => di-trans,poly-cis-Undecaprenyl phosphate. ATP + di-trans,poly-cis-Undecaprenol <=> ADP + di-trans,poly-cis-Undecaprenyl phosphate (R05626, EC 2.7.1.66). Catalysed by undecaprenol kinase: LC048_05075.
* di-trans,poly-cis-Undecaprenyl diphosphate => di-trans,poly-cis-Undecaprenyl phosphate. di-trans,poly-cis-Undecaprenyl diphosphate + H2O <=> di-trans,poly-cis-Undecaprenyl phosphate + Orthophosphate (R05627, EC 3.6.1.27). Catalysed by undecaprenyl-diphosphatase: LC048_01315, LC048_08690, LC048_15230, bacA (LC048_20295); undecaprenyl-diphosphatase: LC048_12150.

Other genes on the map
* LC048_06680: PBP1A family penicillin-binding protein [K05366; EC 2.4.99.28, 3.4.16.4]
* LC048_16035: penicillin-binding protein 1A [K12555; EC 2.4.99.28, 3.4.16.4]
* LC048_01810: transglycosylase domain-containing protein [K18770; EC 2.4.99.28, 3.4.16.4]
* LC048_23825: transglycosylase domain-containing protein [K21464; EC 2.4.99.28, 3.4.16.4]
* LC048_13940: FtsW/RodA/SpoVE family cell cycle protein [K03588; EC 2.4.99.28]
* LC048_01320: FtsW/RodA/SpoVE family cell cycle protein [K05837; EC 2.4.99.28]
* LC048_21910: FtsW/RodA/SpoVE family cell cycle protein [K05837; EC 2.4.99.28]
* LC048_13410: penicillin-binding protein [K08724]
* LC048_13405: stage V sporulation protein D [K08384]
* LC048_05255: penicillin-binding protein 2 [K21465]
* LC048_08870: penicillin-binding protein 2 [K21465]
* LC048_06060: D-alanyl-D-alanine carboxypeptidase family protein [K07258; EC 3.4.16.4]
* LC048_06140: D-alanyl-D-alanine carboxypeptidase family protein [K07258; EC 3.4.16.4]
* LC048_08050: D-alanyl-D-alanine carboxypeptidase family protein [K07258; EC 3.4.16.4]
* LC048_22955: serine hydrolase [K07258; EC 3.4.16.4]
* dacB (LC048_02355): D-alanyl-D-alanine carboxypeptidase/D-alanyl-D-alanine-endopeptidase [K07259; EC 3.4.16.4, 3.4.21.-]
* LC048_07615: M15 family metallopeptidase [K07260; EC 3.4.17.14]

Name of this pathway: Peptidoglycan biosynthesis - Mesobacillus subterraneus
KEGG pathway msut00550
Class: Metabolism > Glycan biosynthesis and metabolism
